Organism: Actinokineospora auranticolor. Proteins placed by automatic annotation (unreviewed entries).

Sub-pathway: AMP from IMP
Step 1 of 2: adenylosuccinate synthase (EC 6.3.4.4). Genes: purA (CLV40_106131, A0A2S6GRR4)
  IMP + L-aspartate + GTP = N(6)-(1,2-dicarboxyethyl)-AMP + GDP + phosphate + 2 H(+) [RHEA:15753]
Step 2 of 2: adenylosuccinate lyase (EC 4.3.2.2). Genes: CLV40_106106 (A0A2S6GRJ0)
  N(6)-(1,2-dicarboxyethyl)-AMP = fumarate + AMP [RHEA:16853]
  (2S)-2-[5-amino-1-(5-phospho-beta-D-ribosyl)imidazole-4-carboxamido]succinate = 5-amino-1-(5-phospho-beta-D-ribosyl)imidazole-4-carboxamide + fumarate [RHEA:23920]

Pathway: AMP biosynthesis via de novo pathway (purine metabolism) in Actinokineospora auranticolor.
